# Mismatch repair - Mesomycoplasma hyopneumoniae 232
KEGG pathway mhy03430
Organism: Mesomycoplasma hyopneumoniae 232 (Prokaryotes > Bacteria > Mycoplasmatota > Mesomycoplasma)
Derived from the reference map by orthology, which does not show that the pathway is active here.
Class: Genetic Information Processing > Replication and repair

DNA mismatch repair (MMR) is a highly conserved biological pathway that plays a key role in maintaining genomic stability. MMR corrects DNA mismatches generated during DNA replication, thereby preventing mutations from becoming permanent in dividing cells. MMR also suppresses homologous recombination and was recently shown to play a role in DNA damage signaling. Defects in MMR are associated with genome-wide instability, predisposition to certain types of cancer including HNPCC, resistance to certain chemotherapeutic agents, and abnormalities in meiosis and sterility in mammalian systems. The Escherichia coli MMR pathway has been extensively studied and is well characterized. In E. coli, the mismatch-activated MutS-MutL-ATP complex licenses MutH to incise the nearest unmethylated GATC sequence. UvrD and an exonuclease generate a gap. This gap is filled by pol III and DNA ligase. The GATC sites are then methylated by Dam. Several human MMR proteins have been identified based on their homology to E. coli MMR proteins. These include human homologs of MutS and MutL. Although E. coli MutS and MutL proteins are homodimers, human MutS and MutL homologs are heterodimers. The role of hemimethylated dGATC sites as a signal for strand discrimination is not conserved from E. coli to human. Human MMR is presumed to be nick-directed in vivo, and is thought to discriminate daughter and template strands using a strand-specific nick.

## Genes
- dnaN (mhp002): DNA polymerase III, beta chain [K02338; EC 2.7.7.7]
- lig (mhp113): DNA ligase [K01972; EC 6.5.1.2]
- mhp119: DNA polymerase III subunit delta' [K02341; EC 2.7.7.7]
- dnaX (mhp123): DNA polymerase III gamma-tau subunits [K02343; EC 2.7.7.7]
- mhp306: single-strand DNA-binding protein [K03111]
- mhp376: DNA polymerase III subunit delta [K02340; EC 2.7.7.7]
- pcrA (mhp418): ATP-dependent DNA helicase [K03657; EC 5.6.2.4]
- polC (mhp549): DNA polymerase III, alpha chain [K03763; EC 2.7.7.7]
- dnaE (mhp599): DNA polymerase III alpha chain 2 [K02337; EC 2.7.7.7]
- mhp641: DNA adenine methylase [K06223; EC 2.1.1.72]
